Path2Models BMID000000140894: Tropane, piperidine and pyridine alkaloid biosynthesis
Organism: Ignisphaera aggregans (strain DSM 17230 / JCM 13409 / AQ1.S1)
2 reactions and 3 genes.
The model assigns no subsystems; reactions are grouped by the KEGG pathway of their KEGG reaction, so a group may be only a fragment of its pathway. Arrows are two-way because the pipeline did not curate directions.

- 2-oxoglutarate + L-phenylalanine <-> keto-phenylpyruvate + L-glutamate in the intracellular. L-Phenylalanine:2-oxoglutarate aminotransferase (EC 2.6.1.1, 2.6.1.24, 2.6.1.42, 2.6.1.5, 2.6.1.57, 2.6.1.58, 2.6.1.60, 2.6.1.7, 2.6.1.9), encoded by Igag_1579 or Igag_0379 or MetaCyc_GHAH_395_MONOMER.
- pyruvate + L-phenylalanine <-> keto-phenylpyruvate + L-alanine zwitterion in the intracellular. L-phenylalanine:pyruvate aminotransferase (EC 2.6.1.58), encoded by Igag_0379 or Igag_1579.

Genes: Igag_1579, Igag_0379, MetaCyc_GHAH_395_MONOMER